(S)-allantoin degradation in Pseudofrankia asymbiotica

Class: Nitrogen metabolism. Proteins placed by automatic annotation (unreviewed entries).

Sub-pathway: (S)-ureidoglycolate from allantoate (aminidohydrolase route)
Step 1 of 1: allantoicase (EC 3.5.3.4). Genes: alc (BL253_16260, A0A1V2IC93)
  allantoate + H2O = (S)-ureidoglycolate + urea [RHEA:11016]
